L-lysine biosynthesis via DAP pathway in Kluyvera genomosp. 3

Class: Amino-acid biosynthesis. Proteins placed by automatic annotation (unreviewed entries).

Sub-pathway: (S)-tetrahydrodipicolinate from L-aspartate
Step 1 of 4: aspartate kinase (EC 2.7.2.4). Genes: lysC (GY169_10425, A0A6G9RJU7), lysC (GY169_22050, A0A6G9RST9)
  L-aspartate + ATP = 4-phospho-L-aspartate + ADP [RHEA:23776]
Step 1 of 4: aspartate kinase (EC 2.7.2.4); homoserine dehydrogenase (EC 1.1.1.3). Genes: GY169_22945 (A0A6G9RRA2), thrA (GY169_20110, A0A6G9RSN8)
  L-aspartate + ATP = 4-phospho-L-aspartate + ADP [RHEA:23776]
  L-homoserine + NADP(+) = L-aspartate 4-semialdehyde + NADPH + H(+) [RHEA:15761]
  L-homoserine + NAD(+) = L-aspartate 4-semialdehyde + NADH + H(+) [RHEA:15757]
Step 2 of 4: aspartate-semialdehyde dehydrogenase (EC 1.2.1.11). Genes: asd (GY169_02005, A0A6G9RH64), asd (GY169_11990, A0A6G9RKI2)
  L-aspartate 4-semialdehyde + phosphate + NADP(+) = 4-phospho-L-aspartate + NADPH + H(+) [RHEA:24284]
Step 3 of 4: 4-hydroxy-tetrahydrodipicolinate synthase (EC 4.3.3.7). Genes: dapA (GY169_06370, A0A248KGL4)
  L-aspartate 4-semialdehyde + pyruvate = (2S,4S)-4-hydroxy-2,3,4,5-tetrahydrodipicolinate + H2O + H(+) [RHEA:34171]
Step 4 of 4: 4-hydroxy-tetrahydrodipicolinate reductase (EC 1.17.1.8). Genes: dapB (GY169_19890, A0A6G9RQD2)
  (S)-2,3,4,5-tetrahydrodipicolinate + NADP(+) + H2O = (2S,4S)-4-hydroxy-2,3,4,5-tetrahydrodipicolinate + NADPH + H(+) [RHEA:35331]
  (S)-2,3,4,5-tetrahydrodipicolinate + NAD(+) + H2O = (2S,4S)-4-hydroxy-2,3,4,5-tetrahydrodipicolinate + NADH + H(+) [RHEA:35323]

Sub-pathway: LL-2,6-diaminopimelate from (S)-tetrahydrodipicolinate (succinylase route)
Step 1 of 3: 2,3,4,5-tetrahydropyridine-2,6-dicarboxylate N-succinyltransferase (EC 2.3.1.117). Genes: dapD (GY169_19160, A0A248KKA6)
  (S)-2,3,4,5-tetrahydrodipicolinate + succinyl-CoA + H2O = (S)-2-succinylamino-6-oxoheptanedioate + CoA [RHEA:17325]
Step 2 of 3: succinyldiaminopimelate transaminase (EC 2.6.1.17); acetylornithine transaminase (EC 2.6.1.11). Genes: argD (GY169_02255, A0A6G9RIT9), argD (GY169_14025, A0A6G9RNH9)
  N-succinyl-(2S,6S)-2,6-diaminopimelate + 2-oxoglutarate = (S)-2-succinylamino-6-oxoheptanedioate + L-glutamate [RHEA:11960]
  N(2)-acetyl-L-ornithine + 2-oxoglutarate = N-acetyl-L-glutamate 5-semialdehyde + L-glutamate [RHEA:18049]
Step 3 of 3: succinyl-diaminopimelate desuccinylase (EC 3.5.1.18). Genes: dapE (GY169_06405, A0A6G9RJG8)
  N-succinyl-(2S,6S)-2,6-diaminopimelate + H2O = (2S,6S)-2,6-diaminopimelate + succinate [RHEA:22608]

Sub-pathway: DL-2,6-diaminopimelate from LL-2,6-diaminopimelate
Step 1 of 1: diaminopimelate epimerase (EC 5.1.1.7). Genes: dapF (GY169_22510, A0A6G9RR22)
  (2S,6S)-2,6-diaminopimelate = meso-2,6-diaminopimelate [RHEA:15393]

Sub-pathway: L-lysine from DL-2,6-diaminopimelate
Step 1 of 1: diaminopimelate decarboxylase (EC 4.1.1.20). Genes: lysA (GY169_04630, A0A6G9RH43)
  meso-2,6-diaminopimelate + H(+) = L-lysine + CO2 [RHEA:15101]
